Non-homologous end-joining - Thermoclostridium stercorarium subsp. stercorarium DSM 8532
KEGG pathway csd03450
Organism: Thermoclostridium stercorarium subsp. stercorarium DSM 8532 (Prokaryotes > Bacteria > Clostridia > Thermoclostridium)
The steps and any description are KEGG's general ones. This genome's genes are matched to them by orthology.
Class: Genetic Information Processing > Replication and repair

Nonhomologous end joining (NHEJ) eliminates DNA double-strand breaks (DSBs) by direct ligation. NHEJ involves binding of the KU heterodimer to double-stranded DNA ends, recruitment of DNA-PKcs (MRX complex in yeast), processing of ends, and recruitment of the DNA ligase IV (LIG4)-XRCC4 complex, which brings about ligation. A recent study shows that bacteria accomplish NHEJ using just two proteins (Ku and DNA ligase), whereas eukaryotes require many factors. NHEJ repairs DSBs at all stages of the cell cycle, bringing about the ligation of two DNA DSBs without the need for sequence homology, and so is error-prone.

## Genes
  Clst_1551: Ku protein [K10979]
  ligD2 (Clst_1550): LigD [K01971; EC 6.5.1.1]
  ligD1 (Clst_1549): LigD [K01971; EC 6.5.1.1]
